Pathway: D-Amino acid metabolism - Alistipes senegalensis
KEGG pathway asen00470
Organism: Alistipes senegalensis (Prokaryotes > Bacteria > Bacteroidota > Alistipes)
Genes are placed on KEGG's reference pathway by orthology. The organism may not use every step.
Only part of this genome's gene assignments is listed here.
Class: Metabolism > Metabolism of other amino acids

[Reactions]
* L-Alanine <=> D-Alanine (R00401, EC 5.1.1.1). Catalysed by Alr-MurF fusion protein: alr (NQ519_10825).
* D-Alanine => D-Alanyl-D-alanine. ATP + 2 D-Alanine <=> ADP + Orthophosphate + D-Alanyl-D-alanine (R01150, EC 6.3.2.4). Catalysed by D-alanine-D-alanine ligase: NQ519_16075.
* D-Glutamine => D-Glutamate. D-Glutamine + H2O <=> D-Glutamate + Ammonia (R01579, EC 3.5.1.2). Catalysed by glutaminase: glsA (NQ519_13630).
* D-Glutamate => UDP-N-acetylmuramoyl-L-alanyl-D-glutamate. ATP + UDP-N-acetylmuramoyl-L-alanine + D-Glutamate <=> ADP + Orthophosphate + UDP-N-acetylmuramoyl-L-alanyl-D-glutamate (R02783, EC 6.3.2.9). Catalysed by UDP-N-acetylmuramoylalanine--D-glutamate ligase: murD (NQ519_07095).
* L-Glutamate <=> D-Glutamate (R00260, EC 5.1.1.3). Catalysed by glutamate racemase: murI (NQ519_13405).
* LL-2,6-Diaminoheptanedioate <=> meso-2,6-Diaminoheptanedioate (R02735, EC 5.1.1.7). Catalysed by diaminopimelate epimerase: dapF (NQ519_04510).
* meso-2,6-Diaminoheptanedioate => L-Lysine. meso-2,6-Diaminoheptanedioate <=> L-Lysine + CO2 (R00451, EC 4.1.1.20). Catalysed by diaminopimelate decarboxylase: lysA (NQ519_15090).
